Pathway: Purine metabolism - Borrelia miyamotoi CT14D4
KEGG pathway bmiy00230
Organism: Borrelia miyamotoi CT14D4 (Prokaryotes > Bacteria > Spirochaetota > Borrelia)
Projected from a reference pathway through KEGG orthologs, so not all of it need apply to this organism.
Class: Metabolism > Nucleotide metabolism

## Adenine ribonucleotide biosynthesis, IMP => ADP,ATP (module M00049, complete in this genome)
1) IMP => N6-(1,2-Dicarboxyethyl)-AMP. GTP + IMP + L-Aspartate <=> GDP + Orthophosphate + N6-(1,2-Dicarboxyethyl)-AMP (R01135, EC 6.3.4.4). Catalysed by adenylosuccinate synthase: RJ61_02040.
2) N6-(1,2-Dicarboxyethyl)-AMP => AMP. N6-(1,2-Dicarboxyethyl)-AMP <=> Fumarate + AMP (R01083, EC 4.3.2.2). Catalysed by adenylosuccinate lyase: RJ61_02045.
3) AMP <=> ADP. ATP + AMP <=> 2 ADP (R00127, EC 2.7.4.3). Catalysed by adenylate kinase: RJ61_02000.
4) ADP <=> ATP. ATP + NDP <=> ADP + Nucleoside triphosphate (R00331, EC 2.7.4.6). Catalysed by nucleoside-diphosphate kinase: RJ61_02280.

## Further reactions
- 1-(5'-Phosphoribosyl)-5-amino-4-(N-succinocarboxamide)-imidazole <=> 1-(5'-Phosphoribosyl)-5-amino-4-imidazolecarboxamide. 1-(5'-Phosphoribosyl)-5-amino-4-(N-succinocarboxamide)-imidazole <=> Fumarate + 1-(5'-Phosphoribosyl)-5-amino-4-imidazolecarboxamide (R04559, EC 4.3.2.2). Catalysed by adenylosuccinate lyase: RJ61_02045.
- Adenosine => Inosine. Adenosine + H2O <=> Inosine + Ammonia (R01560, EC 3.5.4.4). Catalysed by purine-nucleoside/S-methyl-5'-thioadenosine phosphorylase / adenosine deaminase: RJ61_02305.
- Inosine <=> Hypoxanthine. Inosine + Orthophosphate <=> Hypoxanthine + alpha-D-Ribose 1-phosphate (R01863, EC 2.4.2.1). Catalysed by purine-nucleoside/S-methyl-5'-thioadenosine phosphorylase / adenosine deaminase: RJ61_02305.
- GDP <=> GTP. ATP + GDP <=> ADP + GTP (R00330, EC 2.7.4.6). Catalysed by nucleoside-diphosphate kinase: RJ61_02280.
- Guanosine <=> Guanine. Guanosine + Orthophosphate <=> Guanine + alpha-D-Ribose 1-phosphate (R02147, EC 2.4.2.1). Catalysed by purine-nucleoside/S-methyl-5'-thioadenosine phosphorylase / adenosine deaminase: RJ61_02305.
- D-Ribose 5-phosphate => 5-Phospho-alpha-D-ribose 1-diphosphate. ATP + D-Ribose 5-phosphate <=> AMP + 5-Phospho-alpha-D-ribose 1-diphosphate (R01049, EC 2.7.6.1). Catalysed by ribose-phosphate pyrophosphokinase: RJ61_02670.
- 1-(5'-Phosphoribosyl)-5-amino-4-imidazolecarboxamide <=> 5-Amino-4-imidazolecarboxyamide. 1-(5'-Phosphoribosyl)-5-amino-4-imidazolecarboxamide + Diphosphate <=> 5-Amino-4-imidazolecarboxyamide + 5-Phospho-alpha-D-ribose 1-diphosphate (R04378, EC 2.4.2.7). Catalysed by adenine phosphoribosyltransferase: RJ61_03850.
- Hypoxanthine => IMP. IMP + Diphosphate <=> Hypoxanthine + 5-Phospho-alpha-D-ribose 1-diphosphate (R01132, EC 2.4.2.8). Catalysed by hypoxanthine phosphoribosyltransferase: RJ61_02035.
- dAMP <=> dADP. ATP + dAMP <=> ADP + dADP (R01547, EC 2.7.4.3). Catalysed by adenylate kinase: RJ61_02000.
- dADP <=> dATP. ATP + dADP <=> ADP + dATP (R01137, EC 2.7.4.6). Catalysed by nucleoside-diphosphate kinase: RJ61_02280.
- AMP <=> Adenine. AMP + Diphosphate <=> Adenine + 5-Phospho-alpha-D-ribose 1-diphosphate (R00190, EC 2.4.2.7). Catalysed by adenine phosphoribosyltransferase: RJ61_03850.
- Adenosine <=> Adenine. Adenosine + Orthophosphate <=> Adenine + alpha-D-Ribose 1-phosphate (R01561, EC 2.4.2.1). Catalysed by purine-nucleoside/S-methyl-5'-thioadenosine phosphorylase / adenosine deaminase: RJ61_02305.
- Xanthine => Xanthosine 5'-phosphate. Xanthosine 5'-phosphate + Diphosphate <=> Xanthine + 5-Phospho-alpha-D-ribose 1-diphosphate (R02142, EC 2.4.2.8). Catalysed by hypoxanthine phosphoribosyltransferase: RJ61_02035.
- Carbamoyl phosphate => HCO3- + Ammonia. ATP + Ammonia + HCO3- <=> ADP + Carbamoyl phosphate + H2O (R00150, EC 2.7.2.2). Catalysed by carbamate kinase: RJ61_04180.
- ATP => 3',5'-Cyclic AMP. ATP <=> 3',5'-Cyclic AMP + Diphosphate (R00089, EC 4.6.1.1). Catalysed by adenylate cyclase, class 2: RJ61_03565.
- Guanine => GMP. GMP + Diphosphate <=> Guanine + 5-Phospho-alpha-D-ribose 1-diphosphate (R01229, EC 2.4.2.8). Catalysed by hypoxanthine phosphoribosyltransferase: RJ61_02035.
- dGDP <=> dGTP. ATP + dGDP <=> ADP + dGTP (R01857, EC 2.7.4.6). Catalysed by nucleoside-diphosphate kinase: RJ61_02280.
- dGTP => dGMP. dGTP + H2O <=> dGMP + Diphosphate (R01855, EC 3.6.1.-). Catalysed by XTP/dITP diphosphohydrolase: RJ61_01195.
- N6-Succino-2-amino-2'-deoxyadenylate => dZMP. N6-Succino-2-amino-2'-deoxyadenylate <=> dZMP + Fumarate (R12851, EC 4.3.2.2). Catalysed by adenylosuccinate lyase: RJ61_02045.
- dZDP => dZTP. dZDP + ATP <=> dZTP + ADP (R12853, EC 2.7.4.6). Catalysed by nucleoside-diphosphate kinase: RJ61_02280.
- GTP => Guanosine 3'-diphosphate 5'-triphosphate. ATP + GTP <=> AMP + Guanosine 3'-diphosphate 5'-triphosphate (R00429, EC 2.7.6.5). Catalysed by GTP diphosphokinase / guanosine-3',5'-bis(diphosphate) 3'-diphosphatase: RJ61_00935.
- Guanosine 3',5'-bis(diphosphate) <=> GDP. Guanosine 3',5'-bis(diphosphate) + H2O <=> GDP + Diphosphate (R00336, EC 3.1.7.2). Catalysed by GTP diphosphokinase / guanosine-3',5'-bis(diphosphate) 3'-diphosphatase: RJ61_00935.
- GTP => 3',5'-Cyclic GMP. GTP <=> 3',5'-Cyclic GMP + Diphosphate (R00434, EC 4.6.1.1). Catalysed by adenylate cyclase, class 2: RJ61_03565.
- IDP <=> ITP. ATP + IDP <=> ADP + ITP (R00722, EC 2.7.4.6). Catalysed by nucleoside-diphosphate kinase: RJ61_02280.
- ITP => IMP. ITP + H2O <=> IMP + Diphosphate (R00720, EC 3.6.1.66). Catalysed by XTP/dITP diphosphohydrolase: RJ61_01195.
- alpha-D-Ribose 1-phosphate <=> D-Ribose 5-phosphate (R01057, EC 5.4.2.2). Catalysed by phosphoglucomutase: RJ61_00015.
- XTP => Xanthosine 5'-phosphate. XTP + H2O <=> Xanthosine 5'-phosphate + Diphosphate (R02720, EC 3.6.1.66). Catalysed by XTP/dITP diphosphohydrolase: RJ61_01195.
- dIDP <=> dITP. ATP + dIDP <=> ADP + dITP (R03530, EC 2.7.4.6). Catalysed by nucleoside-diphosphate kinase: RJ61_02280.
- dITP => 2'-Deoxyinosine 5'-phosphate. dITP + H2O <=> 2'-Deoxyinosine 5'-phosphate + Diphosphate (R03531, EC 3.6.1.66). Catalysed by XTP/dITP diphosphohydrolase: RJ61_01195.
- 2',3'-Cyclic AMP => 3'-AMP. 2',3'-Cyclic AMP + H2O <=> 3'-AMP (R03537, EC 3.1.4.16). Catalysed by 2',3'-cyclic-nucleotide 2'-phosphodiesterase: RJ61_02485.
- 2',3'-Cyclic GMP => Guanosine 3'-phosphate. 2',3'-Cyclic GMP + H2O <=> Guanosine 3'-phosphate (R05135, EC 3.1.4.16). Catalysed by 2',3'-cyclic-nucleotide 2'-phosphodiesterase: RJ61_02485.

## Modules complete in this genome
- Adenine ribonucleotide biosynthesis, IMP => ADP,ATP (M00049)
- PRPP biosynthesis, ribose-5P => PRPP (M00005)
